# O-Antigen repeat unit biosynthesis - Streptomyces roseicoloratus
KEGG pathway sroc00542
Organism: Streptomyces roseicoloratus (Prokaryotes > Bacteria > Actinomycetota > Streptomyces)
Projected from a reference pathway through KEGG orthologs, so not all of it need apply to this organism.
Class: Metabolism > Glycan biosynthesis and metabolism

Genes
* RGF97_09430: MraY family glycosyltransferase [K02851; EC 2.7.8.33, 2.7.8.35]
